L-glutamine biosynthesis I

Organism: Chromochloris zofingiensis
Source: CzofingiensisCyc enzyme list, placed on PMN pathways by enzyme name (computationally predicted pathway/genome database)

Identifier: GLNSYN-PWY
Synonyms: L-glutamine - L-glutamate pathway
Pathway class: Ammonia Assimilation; L-glutamine Biosynthesis
Part of: ammonia assimilation cycle I
Linked pathways: L-glutamate -> L-glutamate Biosynthesis
Evidence in the reference record: experimental

Summary (from the reference record of this pathway):
In addition to be a building block for protein synthesis, glutamine, along with glutamate, asparagine, and aspartate are used to transport nitrogen through out the plant, and they represent 70% total free amino acids in Arabidopsis. Nitrogen is first assimilated from the soil into glutamine and glutamate via glutamine synthetase and glutamate synthase, and later into aspartate and asparagine via aspartate aminotransferase and asparagine synthetase. Plants have two types of glutamine synthetase isoenzymes: one located in the cytosol (GS1) and the other in the chloroplast (GS2). The Arabidopsis GS1 is encoded by a small family of five genes, whereas GS2 is encoded by a single gene. GS1 is the major form of glutamine synthetase detected in the root. In leaves, both GS1 and GS2 are abundant. GS1 is induced by sucrose. GS2 is induced by light (indeed phytochrome) and sucrose. The sucrose-inductions of GS1 and GS2 are at both mRNA and enzyme activity levels. In contrast, amino acids (aspartate, asparagine, glutamate and glutamine) were shown to have an antagonistic effect on the sucrose-induction of GS1 and GS2. Thus, the metabolic regulation of GS1 and GS2 in plant is controlled by the relative ratio of carbon versus nitrogen[PMID 10482686].

Reaction steps:
1. ammonium + L-glutamate + ATP => H+ + L-glutamine + ADP + phosphate (EC 6.3.1.2; GLUTAMINESYN-RXN)
   enzyme: glutamine synthetase, encoded by Cz14g20030, Cz01g04100, Cz12g28130, Cz11g09250

Genes (4): Cz14g20030, Cz01g04100, Cz12g28130, Cz11g09250
